# RNA processing > RNA modification > tRNA maturation > tRNA methylation > TRM9-TRM112 tRNA uridine-methyltransferase complex > component TRM9

Organism: Solanum lycopersicum
Source: MapMan bin assignment (MapMan store resource 539)

Genes assigned to this bin (1):
- LOC101263510 (tRNA (carboxymethyluridine(34)-5-O)-methyltransferase)

Identifier: 16.2.4.12.4.1
Parent bin: RNA processing > RNA modification > tRNA maturation > tRNA methylation > TRM9-TRM112 tRNA uridine-methyltransferase complex
